Organism: Spirodela polyrhiza
Source: MapMan bin assignment (MapMan store resource 545)

Pinoresinol/lariciresinol reductase (2):
spipo30g0007500 spipo30g0007800

Stereoselective coupling control protein (2):
spipo8g0018700, spipo8g0018500

MapMan bin: Secondary metabolism > phenolics > lignan biosynthesis
Identifier: 9.2.3
Parent bin: Secondary metabolism > phenolics
Child terms with annotated genes: Secondary metabolism > phenolics > lignan biosynthesis > pinoresinol/lariciresinol reductase (PLR) (2); Secondary metabolism > phenolics > lignan biosynthesis > stereoselective coupling control protein (DIRIGENT) (2)
